# Alteromonas sp. Mac2

Carbohydrate-active enzymes of this genome, by CAZy family (locus or protein name [GenBank protein]).
Taxonomy ID: 1777492
Lineage: cellular organisms; Bacteria; Pseudomonadati; Pseudomonadota; Gammaproteobacteria; Alteromonadales; Alteromonadaceae; Alteromonas/Salinimonas group; Alteromonas; unclassified Alteromonas
Glycoside Hydrolases (GH) in 50 proteins; GlycosylTransferases (GT) in 40 proteins; Polysaccharide Lyases (PL) in 13 proteins; Carbohydrate Esterases (CE) in 6 proteins; Carbohydrate-Binding Modules (CBM) in 18 proteins

GH1 (2): AV940_19495 [AMJ92847.1]; AV940_18240 [AMJ92249.1]
GH2 (1): AV940_01505 (LacZ) [AMJ89258.1]
GH3 (4): AV940_02535 [AMJ89443.1]; AV940_18280 [AMJ92257.1]; AV940_07260 [AMJ92637.1]; AV940_04325 [AMJ89760.1]
GH5 (1): AV940_11940 [AMJ91120.1]
GH8 (1): AV940_16750 [AMJ91982.1]
GH9 (1): AV940_04305 [AMJ89757.1]
GH13 (8): AV940_12430 [AMJ91212.1]; AV940_17915 [AMJ92817.1]; AV940_10335 [AMJ90836.1]; AV940_10340 [AMJ92689.1]; AV940_05945 [AMJ90052.1]; AV940_14070 [AMJ91504.1]; AV940_17065 [AMJ92041.1]; AV940_10325 [AMJ90834.1]
GH16 (2): AV940_18350 [AMJ92270.1]; AV940_03195 [AMJ89563.1]
GH16+CBM13 (1): AV940_10685 [AMJ90896.1]
GH23 (2): AV940_04990 [AMJ89877.1]; AV940_02845 [AMJ89502.1]
GH23+CBM50+CBM50+CBM50 (1): AV940_11925 [AMJ91117.1]
GH28 (1): AV940_11635 [AMJ91065.1]
GH31 (1): AV940_18320 [AMJ92264.1]
GH32+CBM38+GH32 (1): AV940_14785 [AMJ91638.1]
GH36 (1): AV940_01320 [AMJ89224.1]
GH37 (1): AV940_01660 [AMJ89286.1]
GH50 (2): AV940_03205 [AMJ89565.1]; AV940_03185 [AMJ89562.1]
GH63 (1): AV940_15550 [AMJ91774.1]
GH73 (1): AV940_09950 [AMJ90769.1]
GH77 (1): AV940_11435 [AMJ91029.1]
GH86+CBM101+CBM101 (1): AV940_03270 [AMJ89574.1]
GH103 (2): AV940_01905 [AMJ89328.1]; AV940_12385 [AMJ91205.1]
GH105 (1): AV940_11630 [AMJ91064.1]
GH117 (1): AV940_03130 [AMJ89552.1]
GH130 (1): AV940_11950 [AMJ91122.1]
GH171 (1): AV940_02550 [AMJ89446.1]
GH186 (1): AV940_19085 [AMJ92842.1]
GHnc (4): AV940_05395 [AMJ89952.1]; AV940_09230 [AMJ90638.1]; AV940_06445 [AMJ90141.1]; AV940_06835 [AMJ90215.1]
GT1 (1): AV940_01095 [AMJ89183.1]
GT2 (13): AV940_11550 [AMJ91050.1]; AV940_19080 [AMJ92401.1]; AV940_07330 [AMJ90301.1]; AV940_13500 [AMJ91404.1]; AV940_04750 [AMJ89834.1]; AV940_13555 [AMJ91415.1]; AV940_16760 [AMJ91984.1]; AV940_13565 [AMJ91417.1]; AV940_04745 [AMJ89833.1]; AV940_07325 [AMJ90300.1]; AV940_17190 [AMJ92061.1]; AV940_12560 [AMJ91235.1]; AV940_17155 [AMJ92055.1]
GT2+GT4 (2): AV940_17200 [AMJ92063.1]; AV940_17185 [AMJ92060.1]
GT2+PL38 (1): AV940_17225 [AMJ92068.1]
GT4 (5): AV940_07340 [AMJ90303.1]; AV940_13515 [AMJ91407.1]; AV940_01845 [AMJ89316.1]; AV940_07355 [AMJ90306.1]; AV940_13520 [AMJ91408.1]
GT5 (1): AV940_01520 [AMJ89261.1]
GT9 (2): AV940_01850 [AMJ89317.1]; AV940_00310 [AMJ92516.1]
GT19 (1): AV940_04945 [AMJ89870.1]
GT25 (1): AV940_17965 [AMJ92201.1]
GT28 (1): AV940_15055 (MurG) [AMJ91685.1]
GT30 (1): AV940_01855 [AMJ89318.1]
GT35 (1): AV940_07710 [AMJ90367.1]
GT51 (2): AV940_01915 [AMJ89330.1]; AV940_02120 [AMJ89368.1]
GT81 (1): AV940_05940 [AMJ90051.1]
GT119 (2): AV940_15060 [AMJ92767.1]; AV940_06440 [AMJ90140.1]
GTnc (3): AV940_07195 [AMJ92636.1]; AV940_02440 [AMJ89427.1]; AV940_09810 [AMJ90743.1]
PL1 (1): AV940_15605 [AMJ92777.1]
PL1+CBM13 (1): AV940_15615 [AMJ92778.1]
PL6 (3): AV940_16295 [AMJ91904.1]; AV940_06690 [AMJ92624.1]; AV940_16280 [AMJ91901.1]
PL7 (3): AV940_06715 [AMJ90193.1]; AV940_15255 [AMJ91722.1]; AV940_16285 [AMJ91902.1]
PL17 (1): AV940_12085 [AMJ91149.1]
CE4 (1): AV940_07560 [AMJ90343.1]
CE8 (1): AV940_11640 [AMJ91066.1]
CE8+PL1 (1): AV940_15595 [AMJ91782.1]
CE9 (1): AV940_04385 [AMJ89772.1]
CE11 (1): AV940_15025 (LpxC) [AMJ91680.1]
CE12 (1): AV940_11620 [AMJ91062.1]
CBM16+CBM32+PL18 (1): AV940_01685 [AMJ89291.1]
CBM32+PL7 (1): AV940_16250 [AMJ91897.1]
CBM35+GH26 (1): AV940_11985 [AMJ91129.1]
CBM41+CBM48+GH13 (1): AV940_10360 [AMJ92690.1]
CBM48+GH13 (2): AV940_11425 [AMJ91027.1]; AV940_11430 [AMJ91028.1]
CBM50 (3): AV940_18090 [AMJ92222.1]; AV940_00105 [AMJ92510.1]; AV940_02915 [AMJ89514.1]
CBM101 (1): AV940_03160 [AMJ89557.1]
CBMnc (1): AV940_18920 [AMJ92370.1]